One subsystem of AGORA2 Acinetobacter junii CIP 64 5, a genome-scale metabolic model of Acinetobacter junii CIP 64 5, version 2.01: 129 reactions and 115 genes.

reaction | equation | compartment | EC | gene rule | PMID
Demand for ATP, Cytosolic | ATP + H2O => ADP + H+ + phosphate | cytosol | - | - | -
DNA replication | => DNA replication | cytosol | - | (F948_RS03680 or WP_004960104.1) and F948_RS00945 and unknown gene and F948_RS14035 and F948_RS01335 and F948_RS03955 and F948_RS07535 and F948_RS03835 and (F948_RS06120 or F948_RS14340) and (F948_RS14610 or gyrB) and F948_RS08410 and F948_RS00165 and F948_RS14620 and unknown genes and (H2677_RS04785 or F948_RS14625) and (WP_004959868.1 or F948_RS03080) and F948_RS05530 and unknown gene and F948_RS03830 and (F948_RS13665 or F948_RS04445) and F948_RS03965 | -
Protein biosynthesis | => Protein biosynthesis | cytosol | - | F948_RS02575 and F948_RS12360 and F948_RS10755 and F948_RS10690 and F948_RS01380 and F948_RS12475 and F948_RS10460 and F948_RS08605 and F948_RS03590 and F948_RS12465 and F948_RS09000 and F948_RS14630 and F948_RS11870 and F948_RS04980 and F948_RS09240 and F948_RS04985 and F948_RS12435 and F948_RS12355 and (F948_RS01105 or F948_RS02085) and F948_RS11090 and F948_RS13070 and F948_RS09065 and F948_RS03595 and F948_RS00910 and F948_RS12390 and F948_RS01385 and F948_RS12415 and F948_RS11665 and F948_RS12375 and F948_RS12420 and F948_RS10665 and F948_RS11085 and F948_RS04945 and unknown gene and F948_RS03790 and F948_RS09005 and F948_RS12680 and F948_RS15575 and F948_RS05040 and F948_RS12470 and (F948_RS14495 or WP_004965177.1) and F948_RS12395 and F948_RS00540 and F948_RS12455 and F948_RS11800 and F948_RS12385 and F948_RS12425 and F948_RS05520 and F948_RS11080 and F948_RS12430 and F948_RS05005 and F948_RS00535 and F948_RS12855 and F948_RS12840 and F948_RS02285 and F948_RS04085 and F948_RS12675 and F948_RS12460 and unknown gene and F948_RS12450 and F948_RS11865 and F948_RS12400 and F948_RS08995 and (F948_RS02550 or F948_RS00545) and F948_RS02520 and F948_RS15080 and F948_RS12410 and F948_RS14555 and F948_RS12440 and F948_RS12350 and F948_RS10685 and F948_RS12405 and F948_RS12445 and F948_RS12365 and F948_RS12380 and F948_RS12340 and F948_RS05000 | -
RNA transcription | => RNA transcription | cytosol | - | (F948_RS14635 or rnpA) and F948_RS12845 and unknown genes and (WP_004963612.1 or F948_RS10605) and F948_RS00785 and F948_RS00550 and F948_RS09230 and F948_RS00555 and unknown gene and F948_RS05645 and (rnc or F948_RS02720) and F948_RS12345 | -
Boundary reactions, cytosol, leaves the system: 4-Hydroxy-benzyl alcohol; 5-deoxyribose; 5-Methylthio-D-ribose; S-Adenosyl-4-methylthio-2-oxobutanoate; Sodium; Biotin; 5-Deoxyadenosine; KDO(2)-lipid IV(A) with laurate; [ThiS protein].
Boundary reactions, extracellular space, both ways: 2-Hydroxyphenylacetate; 4-Aminobutanoate; (4-hydroxyphenyl)acetaldehyde; 4-hydroxyphenylacetate; 7-Aminoclonazepam; L-cysteate(1-); Acetate; Acetaldehyde; Adenine; 2-Oxoglutarate; D-alanine; L-alanine; L-alanyl-L-aspartate; L-alanyl-L-glutamine; L-alanyl-L-glutamate; L-alanylglycine; L-alanyl-L-histidine; L-alanyl-L-leucine; L-alanyl-L-threonine; 7-Amino Nitrozepam; L-arginine; L-aspartate; butanesulfonate; calcium(2+); Cadmium; L-cysteinylglycine; Chloramphenicol; Choline; Citrate; Chloride; Carbon dioxide; Co2+; Cu2+; Clonazepam; Ethanolamine; ethanesulfonate; Ethanol; Fe2+; Fe3+; Fumarate; glycolaldehyde; L-glutamate; Glycine; Glycyl-L-asparagine; Glycyl-L-aspartate; Glycerol; Gly-Cys; Glycyl-L-glutamine; Glycyl-L-glutamate; Glycylleucine; Glycyl-L-methionine; Glycylphenylalanine; Glycylproline; Glycyl-L-tyrosine; proton; Water; Hexadecanoate (n-C16:0); hexanesulfonate; Hg2+; L-histidine; Hypoxanthine; L-isoleucine; Isethionic acid; potassium; D-lactate; L-lactate; L-leucine; L-lysine; L-malate; methanol; D-Methionine; L-methionine; L-methionyl-L-alanine; L-methionine-R-sulfoxide; L-Methionine Sulfoxide; magnesium; Mn2+; 3-(n-Morpholino)Propanesulfonic Acid; Menaquinone 8; methanesulfonate; Sodium; Nitrosochloramphenicol; Ammonium; Nitrite; Nitrate; Nitrazepam, Benzalin, Neozepam; O2; octadecanoate (n-C18:0); oxalate(2-); Lead; L-phenylalanine; Protoheme; hydrogenphosphate; Pimelate; (R)-Pantothenate; Diphosphate; L-proline; Riboflavin; D-serine; L-serine; sulfate; Spermidine; Succinate; sulfoacetate; Taurine; L-tryptophan; thiosulfate(2-); tetradecanoate (n-C14:0); L-tyrosine; uracil; L-valine; Xanthine; Zinc.
Boundary reactions, cytosol, both ways: Produced biomass; Sulfur; Thiocarboxy-[ThiS protein].

Subsystem: Exchange/demand reaction